XMP biosynthesis via de novo pathway in Duganella sacchari

Class: Purine metabolism. Proteins placed by automatic annotation (unreviewed entries).

Sub-pathway: XMP from IMP
Step 1 of 1: IMP dehydrogenase (EC 1.1.1.205). Genes: guaB (SAMN05192549_104499, A0A1M7P8E0)
  IMP + NAD(+) + H2O = XMP + NADH + H(+) [RHEA:11708]
